Adenosylcobalamin biosynthesis in Micromonospora yangpuensis

Class: Cofactor biosynthesis. Proteins placed by automatic annotation (unreviewed entries).

Sub-pathway: adenosylcobalamin from cob(II)yrinate a,c-diamide
Step 2 of 7: corrinoid adenosyltransferase (EC 2.5.1.17). Genes: GA0070617_4833 (A0A1C6V6W2)
  2 cob(II)alamin + reduced [electron-transfer flavoprotein] + 2 ATP = 2 adenosylcob(III)alamin + 2 triphosphate + oxidized [electron-transfer flavoprotein] + 3 H(+) [RHEA:28671]
  2 cob(II)yrinate a,c diamide + reduced [electron-transfer flavoprotein] + 2 ATP = 2 adenosylcob(III)yrinate a,c-diamide + 2 triphosphate + oxidized [electron-transfer flavoprotein] + 3 H(+) [RHEA:11528]
Step 5 of 7: adenosylcobinamide-phosphate guanylyltransferase (EC 2.7.7.62); adenosylcobinamide kinase (EC 2.7.1.156). Genes: GA0070617_4242 (A0A1C6V0Z4)
  adenosylcob(III)inamide phosphate + GTP + H(+) = adenosylcob(III)inamide-GDP + diphosphate [RHEA:22712]
  adenosylcob(III)inamide + GTP = adenosylcob(III)inamide phosphate + GDP + H(+) [RHEA:15765]
  adenosylcob(III)inamide + ATP = adenosylcob(III)inamide phosphate + ADP + H(+) [RHEA:15769]
Step 7 of 7: adenosylcobinamide-GDP ribazoletransferase (EC 2.7.8.26). Genes: cobS (GA0070617_4243, A0A1C6V157)
  alpha-ribazole + adenosylcob(III)inamide-GDP = adenosylcob(III)alamin + GMP + H(+) [RHEA:16049]
  alpha-ribazole 5'-phosphate + adenosylcob(III)inamide-GDP = adenosylcob(III)alamin 5'-phosphate + GMP + H(+) [RHEA:23560]

Not placed at a step:
Other members. Genes: cobQ (GA0070617_4721, A0A1C6V5H4), cobD (GA0070617_4722, A0A1C6V649)
